366616.6 (emmamglass/ProbioticsAndWomensHealth): Phenylalanine metabolism
Organism: Haematobacter missouriensis
20 reactions and 62 genes.
The model file names no subsystems; reactions are grouped by the subsystem or pathway that their identifiers have in BiGG, VMH, KEGG or MetaCyc, so a group may be only a fragment of its pathway.
Identifiers like dex:HWD60_13890 are KEGG genes, often of other species, which seem to stand in for this genome's matching genes.

reaction | equation | compartment | EC | gene rule | PMID
2,3-Dehydroadipyl-Coa Hydratase | (3S)-3-Hydroxyadipyl-CoA ⇌ 5-Carboxy-2-pentenoyl-CoA + H2O | cytosol | 4.2.1.17 | dex:HWD60_13890 or hml:HmaOT1_06845 or hml:HmaOT1_05840 or hml:HmaOT1_03430 | -
3-oxo-5,6-dehydrosuberyl-CoA thiolase | (5Z)-7-carboxy-3-oxohept-5-enoyl-CoA + CoA ⇌ Acetyl-CoA + 5-Carboxy-2-pentenoyl-CoA | cytosol | 2.3.1.16 | hml:HmaOT1_14160 or aalg:AREALGSMS7_02917 or spot:G6548_05455 or hml:HmaOT1_05995 or hml:HmaOT1_16075 or hml:HmaOT1_05845 or bbm:BN115_3937 | -
Succinyl-CoA:acetyl-CoA C-acyltransferase | Acetyl-CoA + Succinyl-CoA ⇌ 3-Oxoadipyl-CoA + CoA | cytosol | 2.3.1.-, 2.3.1.16, 2.3.1.174 | hml:HmaOT1_05365 | -
3-Hydroxyadipyl-Coa Dehydrogenase | NAD + (3S)-3-Hydroxyadipyl-CoA ⇌ NADH + H+ + 3-Oxoadipyl-CoA | cytosol | 1.1.1.157, 1.1.1.35 | hml:HmaOT1_10925 or hml:HmaOT1_05840 or hml:HmaOT1_03430 | -
N-Benzoylglycine amidohydrolase | Hippurate + H2O ⇌ Glycine + Benzoate | cytosol | 3.5.1.32 | lih:L63ED372_00702 or cti:RALTA_B1875 or salv:SALWKB2_0327 or bdl:AK34_3274 or plul:FOB45_25660 or hml:HmaOT1_15120 or bub:BW23_5377 | -
trans-Cinnamate,NADH:oxygen oxidoreductase (2,3-hydroxylating) | (E)-Cinnamate + NADH + O2 + H+ → cis-3-(3-Carboxyethenyl)-3,5-cyclohexadiene-1,2-diol + NAD | cytosol | 1.14.12.19 | hml:HmaOT1_02575 | -
2-(1,2-Epoxy-1,2-Dihydrophenyl)Acetyl-Coa Isomerase | 2-Oxepin-2(3H)-ylideneacetyl-CoA → 2-(1,2-Epoxy-1,2-dihydrophenyl)acetyl-CoA | cytosol | 5.3.3.18 | hml:HmaOT1_14160 or aalg:AREALGSMS7_02917 or spot:G6548_05455 or hml:HmaOT1_05995 or hml:HmaOT1_16075 or hml:HmaOT1_05845 or bbm:BN115_3937 | -
Aminephen-Rxn.P | Phenethylamine + H2O + O2 → alpha-Tolualdehyde + NH3 + H2O2 | cytosol | 1.4.3.21, 1.4.3.4, 1.4.3.6 | pami:JCM7686_0151 | -
2-oxepin-2(3H)-ylideneacetyl-CoA hydrolyase | 2-Oxepin-2(3H)-ylideneacetyl-CoA + H2O ⇌ (5Z)-3,8-dioxooct-5-enoyl-CoA | cytosol | 3.3.2.12, 3.7.1.16 | hml:HmaOT1_14180 | -
3-Oxo-5,6-Dehydrosuberyl-Coa Semialdehyde:Nadp+ Oxidoreductase | (5Z)-3,8-dioxooct-5-enoyl-CoA + H2O + NADP ⇌ (5Z)-7-carboxy-3-oxohept-5-enoyl-CoA + NADPH + 2 H+ | cytosol | 1.17.1.7, 1.2.1.91 | hml:HmaOT1_14180 | -
Phenylpropanoate:NAD+ delta2-oxidoreductase | NADH + H+ + (E)-Cinnamate ⇌ Phenylpropanoate + NAD | cytosol | 1.3.1.31 | tez:BKM78_01835 | -
3-phenylpropanoate,NADH:oxygen oxidoreductase (2,3-hydroxylating) | Phenylpropanoate + NADH + O2 + H+ → cis-3-(3-carboxyethyl)-3,5-cyclohexadiene-1,2-diol + NAD | cytosol | 1.14.12.19 | hml:HmaOT1_02575 | -
Phenylalanine Transaminase | L-Glutamate + Phenylpyruvate ⇌ 2-Oxoglutarate + L-Phenylalanine | cytosol | 2.6.1.1, 2.6.1.5, 2.6.1.57 | hml:HmaOT1_16580 or thep:DYI95_001560 or hml:HmaOT1_09610 or hml:HmaOT1_04425 or hml:HmaOT1_16030 or acj:ACAM_1406 or tel:tll2357 or chel:AL346_02275 or hml:HmaOT1_11410 or hml:HmaOT1_09350 | -
D-Phenylalanine:2-oxoglutarate aminotransferase | D-Phenylalanine + 2-Oxoglutarate ⇌ Phenylpyruvate + D-Glutamate | cytosol | 2.6.1.21 | hml:HmaOT1_09415 | -
Phenylpyruvate Dioxygenase | O2 + Phenylpyruvate → 2-Hydroxyphenylacetate + CO2 | cytosol | 1.13.11.27 | kra:Krad_1477 or hml:HmaOT1_14030 | -
L-Phenylalanine:Oxygen Oxidoreductase (Decarboxylating) | O2 + L-Phenylalanine → 2-Phenylacetamide + H2O + CO2 | cytosol | 1.11.1.21, 1.11.1.7, 1.13.12.9 | hml:HmaOT1_15455 | -
2-phenylacetamide amidohydrolase | H2O + H+ + 2-Phenylacetamide ⇌ NH3 + PACT | cytosol | 3.5.1.4 | hml:HmaOT1_16525 or lagg:B0E33_10030 or mvq:MYVA_1393 or hml:HmaOT1_15020 or hml:HmaOT1_07085 | -
Phenylacetate-Coa Ligase | ATP + CoA + PACT → PPi + AMP + 2 H+ + Phenylacetyl-CoA | cytosol | 6.2.1.30 | dalk:DSCA_28400 or hml:HmaOT1_14170 or dwd:DSCW_47150 or hml:HmaOT1_09250 or dba:Dbac_1405 | -
R09840 | Phenylacetyl-CoA + H2O → 2-phenylacetate + CoA + H+ | cytosol | 3.1.2.- | hml:HmaOT1_14165 or taz:TREAZ_3081 or mta:Moth_0402 or fre:Franean1_3939 or hau:Haur_0009 or rhl:LPU83_pLPU83d0245 | -
Phenylacetyl-Coa:Oxygen Oxidoreductase (1,2-Epoxidizing) | NADPH + O2 + H+ + Phenylacetyl-CoA → 2-(1,2-Epoxy-1,2-dihydrophenyl)acetyl-CoA + H2O + NADP | cytosol | 1.14.13.149 | hml:HmaOT1_14195 or hml:HmaOT1_14210 or hml:HmaOT1_14185 or hml:HmaOT1_14205 or hml:HmaOT1_14190 or add:HUW48_14580 or hml:HmaOT1_14200 or rhoz:GXP67_11445 | -

Genes: dex:HWD60_13890, hml:HmaOT1_06845, hml:HmaOT1_05840, hml:HmaOT1_03430, lih:L63ED372_00702, cti:RALTA_B1875, salv:SALWKB2_0327, bdl:AK34_3274, plul:FOB45_25660, hml:HmaOT1_15120, bub:BW23_5377, hml:HmaOT1_16580, thep:DYI95_001560, hml:HmaOT1_09610, hml:HmaOT1_04425, hml:HmaOT1_16030, acj:ACAM_1406, tel:tll2357, chel:AL346_02275, hml:HmaOT1_11410, hml:HmaOT1_09350, hml:HmaOT1_14165, taz:TREAZ_3081, mta:Moth_0402, fre:Franean1_3939, hau:Haur_0009, rhl:LPU83_pLPU83d0245, hml:HmaOT1_02575, hml:HmaOT1_15455, hml:HmaOT1_16525, lagg:B0E33_10030, mvq:MYVA_1393, hml:HmaOT1_15020, hml:HmaOT1_07085, hml:HmaOT1_14195, hml:HmaOT1_14210, hml:HmaOT1_14185, hml:HmaOT1_14205, hml:HmaOT1_14190, add:HUW48_14580, hml:HmaOT1_14200, rhoz:GXP67_11445, hml:HmaOT1_14160, aalg:AREALGSMS7_02917, spot:G6548_05455, hml:HmaOT1_05995, hml:HmaOT1_16075, hml:HmaOT1_05845, bbm:BN115_3937, hml:HmaOT1_09415, pami:JCM7686_0151, dalk:DSCA_28400, hml:HmaOT1_14170, dwd:DSCW_47150, hml:HmaOT1_09250, dba:Dbac_1405, hml:HmaOT1_14180, hml:HmaOT1_05365, hml:HmaOT1_10925, kra:Krad_1477, hml:HmaOT1_14030, tez:BKM78_01835